# Cellular respiration > tricarboxylic acid cycle > succinate dehydrogenase complex > components > component SDH6

Organism: Oryza sativa Kitaake
Source: MapMan bin assignment (PLAZA 5.0)

Genes assigned to this bin (1):
- OsKitaake08g009800

Identifier: 2.3.6.1.6
Parent bin: Cellular respiration > tricarboxylic acid cycle > succinate dehydrogenase complex > components
